# Cationic antimicrobial peptide (CAMP) resistance - Corynebacterium glucuronolyticum
KEGG pathway cglu01503
Organism: Corynebacterium glucuronolyticum (Prokaryotes > Bacteria > Actinomycetota > Corynebacterium)
Derived from the reference map by orthology, which does not show that the pathway is active here.
Class: Human Diseases > Drug resistance: antimicrobial

## Genes
  I6J20_10060: N-acetylmuramoyl-L-alanine amidase [K01448; EC 3.5.1.28]
  I6J20_09205: peptidylprolyl isomerase [K03767; EC 5.2.1.8]
